A KEGG organism pathway
Organism: Spirosoma sp. KCTC 42546 (Prokaryotes > Bacteria > Bacteroidota > Spirosoma)
Genes are placed on KEGG's reference pathway by orthology. The organism may not use every step.
Only part of this genome's gene assignments is listed here.

[Reaction sequence 1]
(1) Acetyl-[acyl-carrier protein] + Malonyl-[acyl-carrier protein] => Acetoacetyl-[acp]. Acetyl-[acyl-carrier protein] + Malonyl-[acyl-carrier protein] <=> Acetoacetyl-[acp] + CO2 + Acyl-carrier protein (R04355, EC 2.3.1.179). Catalysed by 3-oxoacyl-[acyl-carrier-protein] synthase II: fabF (EXU85_00160), fabF (EXU85_07840), EXU85_33680.
(2) Acetoacetyl-[acp] <=> (3R)-3-Hydroxybutanoyl-[acyl-carrier protein]. (3R)-3-Hydroxybutanoyl-[acyl-carrier protein] + NADP+ <=> Acetoacetyl-[acp] + NADPH + H+ (R04533, EC 1.1.1.100). Catalysed by 3-oxoacyl-[acyl-carrier protein] reductase: EXU85_02120, fabG (EXU85_11700), EXU85_18350, fabG (EXU85_24925), EXU85_25040, EXU85_33375.
(3) (3R)-3-Hydroxybutanoyl-[acyl-carrier protein] <=> But-2-enoyl-[acyl-carrier protein]. (3R)-3-Hydroxybutanoyl-[acyl-carrier protein] <=> But-2-enoyl-[acyl-carrier protein] + H2O (R04428, EC 4.2.1.59). Catalysed by 3-hydroxyacyl-[acyl-carrier-protein] dehydratase: EXU85_33675; UDP-3-O-[3-hydroxymyristoyl] N-acetylglucosamine deacetylase / 3-hydroxyacyl-[acyl-carrier-protein] dehydratase: EXU85_04010.
(4) But-2-enoyl-[acyl-carrier protein] <=> Butyryl-[acp]. Butyryl-[acp] + NAD+ <=> But-2-enoyl-[acyl-carrier protein] + NADH + H+ (R04429, EC 1.3.1.9). Catalysed by enoyl-[acyl-carrier protein] reductase I: EXU85_02930. Alternatively: Butyryl-[acp] + NADP+ <=> But-2-enoyl-[acyl-carrier protein] + NADPH + H+ (R04430, EC 1.3.1.10, 1.3.1.104). Catalysed by enoyl-[acyl-carrier protein] reductase I: EXU85_02930; enoyl-[acyl-carrier protein] reductase III: EXU85_33670.
(5) Butyryl-[acp] + Malonyl-[acyl-carrier protein] => 3-Oxohexanoyl-[acp]. Butyryl-[acp] + Malonyl-[acyl-carrier protein] <=> 3-Oxohexanoyl-[acp] + CO2 + Acyl-carrier protein (R04952, EC 2.3.1.179). Catalysed by 3-oxoacyl-[acyl-carrier-protein] synthase II: fabF, EXU85_33680.
(6) 3-Oxohexanoyl-[acp] <=> (3R)-3-Hydroxyhexanoyl-[acyl-carrier protein]. (3R)-3-Hydroxyhexanoyl-[acyl-carrier protein] + NADP+ <=> 3-Oxohexanoyl-[acp] + NADPH + H+ (R04953, EC 1.1.1.100). Catalysed by 3-oxoacyl-[acyl-carrier protein] reductase: EXU85_02120, fabG, EXU85_18350, EXU85_25040, EXU85_33375.
(7) (3R)-3-Hydroxyhexanoyl-[acyl-carrier protein] <=> trans-Hex-2-enoyl-[acp]. (3R)-3-Hydroxyhexanoyl-[acyl-carrier protein] <=> trans-Hex-2-enoyl-[acp] + H2O (R04954, EC 4.2.1.59). Catalysed by 3-hydroxyacyl-[acyl-carrier-protein] dehydratase: EXU85_33675; UDP-3-O-[3-hydroxymyristoyl] N-acetylglucosamine deacetylase / 3-hydroxyacyl-[acyl-carrier-protein] dehydratase: EXU85_04010.
(8) trans-Hex-2-enoyl-[acp] <=> Hexanoyl-[acp]. Hexanoyl-[acp] + NAD+ <=> trans-Hex-2-enoyl-[acp] + NADH + H+ (R04955, EC 1.3.1.9). Catalysed by enoyl-[acyl-carrier protein] reductase I: EXU85_02930. Alternatively: Hexanoyl-[acp] + NADP+ <=> trans-Hex-2-enoyl-[acp] + NADPH + H+ (R04956, EC 1.3.1.10, 1.3.1.104). Catalysed by enoyl-[acyl-carrier protein] reductase I: EXU85_02930; enoyl-[acyl-carrier protein] reductase III: EXU85_33670.
(9) Hexanoyl-[acp] + Malonyl-[acyl-carrier protein] => 3-Oxooctanoyl-[acp]. Hexanoyl-[acp] + Malonyl-[acyl-carrier protein] <=> 3-Oxooctanoyl-[acp] + CO2 + Acyl-carrier protein (R04957, EC 2.3.1.179). Catalysed by 3-oxoacyl-[acyl-carrier-protein] synthase II: fabF, EXU85_33680.
(10) 3-Oxooctanoyl-[acp] <=> (3R)-3-Hydroxyoctanoyl-[acyl-carrier protein]. (3R)-3-Hydroxyoctanoyl-[acyl-carrier protein] + NADP+ <=> 3-Oxooctanoyl-[acp] + NADPH + H+ (R04536, EC 1.1.1.100). Catalysed by 3-oxoacyl-[acyl-carrier protein] reductase: EXU85_02120, fabG, EXU85_18350, EXU85_25040, EXU85_33375.
(11) (3R)-3-Hydroxyoctanoyl-[acyl-carrier protein] <=> trans-Oct-2-enoyl-[acp]. (3R)-3-Hydroxyoctanoyl-[acyl-carrier protein] <=> trans-Oct-2-enoyl-[acp] + H2O (R04537, EC 4.2.1.59). Catalysed by 3-hydroxyacyl-[acyl-carrier-protein] dehydratase: EXU85_33675; UDP-3-O-[3-hydroxymyristoyl] N-acetylglucosamine deacetylase / 3-hydroxyacyl-[acyl-carrier-protein] dehydratase: EXU85_04010.
(12) trans-Oct-2-enoyl-[acp] <=> Octanoyl-[acp]. Octanoyl-[acp] + NAD+ <=> trans-Oct-2-enoyl-[acp] + NADH + H+ (R04958, EC 1.3.1.9). Catalysed by enoyl-[acyl-carrier protein] reductase I: EXU85_02930. Alternatively: Octanoyl-[acp] + NADP+ <=> trans-Oct-2-enoyl-[acp] + NADPH + H+ (R04959, EC 1.3.1.10, 1.3.1.104). Catalysed by enoyl-[acyl-carrier protein] reductase I: EXU85_02930; enoyl-[acyl-carrier protein] reductase III: EXU85_33670.
(13) Octanoyl-[acp] + Malonyl-[acyl-carrier protein] => 3-Oxodecanoyl-[acp]. Octanoyl-[acp] + Malonyl-[acyl-carrier protein] <=> 3-Oxodecanoyl-[acp] + CO2 + Acyl-carrier protein (R04960, EC 2.3.1.179). Catalysed by 3-oxoacyl-[acyl-carrier-protein] synthase II: fabF, EXU85_33680.
(14) 3-Oxodecanoyl-[acp] <=> (3R)-3-Hydroxydecanoyl-[acyl-carrier protein]. (3R)-3-Hydroxydecanoyl-[acyl-carrier protein] + NADP+ <=> 3-Oxodecanoyl-[acp] + NADPH (R04534, EC 1.1.1.100). Catalysed by 3-oxoacyl-[acyl-carrier protein] reductase: EXU85_02120, fabG, EXU85_18350, EXU85_25040, EXU85_33375.
(15) (3R)-3-Hydroxydecanoyl-[acyl-carrier protein] <=> trans-Dec-2-enoyl-[acp]. (3R)-3-Hydroxydecanoyl-[acyl-carrier protein] <=> trans-Dec-2-enoyl-[acp] + H2O (R04535, EC 4.2.1.59). Catalysed by 3-hydroxyacyl-[acyl-carrier-protein] dehydratase: EXU85_33675; UDP-3-O-[3-hydroxymyristoyl] N-acetylglucosamine deacetylase / 3-hydroxyacyl-[acyl-carrier-protein] dehydratase: EXU85_04010.
(16) trans-Dec-2-enoyl-[acp] <=> Decanoyl-[acp]. Decanoyl-[acp] + NAD+ <=> trans-Dec-2-enoyl-[acp] + NADH + H+ (R04961, EC 1.3.1.9). Catalysed by enoyl-[acyl-carrier protein] reductase I: EXU85_02930. Alternatively: Decanoyl-[acp] + NADP+ <=> trans-Dec-2-enoyl-[acp] + NADPH + H+ (R04962, EC 1.3.1.10, 1.3.1.104). Catalysed by enoyl-[acyl-carrier protein] reductase I: EXU85_02930; enoyl-[acyl-carrier protein] reductase III: EXU85_33670.
(17) Decanoyl-[acp] + Malonyl-[acyl-carrier protein] => 3-Oxododecanoyl-[acp]. Decanoyl-[acp] + Malonyl-[acyl-carrier protein] <=> 3-Oxododecanoyl-[acp] + CO2 + Acyl-carrier protein (R04963, EC 2.3.1.179). Catalysed by 3-oxoacyl-[acyl-carrier-protein] synthase II: fabF, EXU85_33680.
(18) 3-Oxododecanoyl-[acp] <=> (3R)-3-Hydroxydodecanoyl-[acyl-carrier protein]. (3R)-3-Hydroxydodecanoyl-[acyl-carrier protein] + NADP+ <=> 3-Oxododecanoyl-[acp] + NADPH + H+ (R04964, EC 1.1.1.100). Catalysed by 3-oxoacyl-[acyl-carrier protein] reductase: EXU85_02120, fabG, EXU85_18350, EXU85_25040, EXU85_33375.
(19) (3R)-3-Hydroxydodecanoyl-[acyl-carrier protein] <=> trans-Dodec-2-enoyl-[acp]. (3R)-3-Hydroxydodecanoyl-[acyl-carrier protein] <=> trans-Dodec-2-enoyl-[acp] + H2O (R04965, EC 4.2.1.59). Catalysed by 3-hydroxyacyl-[acyl-carrier-protein] dehydratase: EXU85_33675; UDP-3-O-[3-hydroxymyristoyl] N-acetylglucosamine deacetylase / 3-hydroxyacyl-[acyl-carrier-protein] dehydratase: EXU85_04010.
(20) trans-Dodec-2-enoyl-[acp] <=> Dodecanoyl-[acyl-carrier protein]. Dodecanoyl-[acyl-carrier protein] + NAD+ <=> trans-Dodec-2-enoyl-[acp] + NADH + H+ (R04724, EC 1.3.1.9). Catalysed by enoyl-[acyl-carrier protein] reductase I: EXU85_02930. Alternatively: Dodecanoyl-[acyl-carrier protein] + NADP+ <=> trans-Dodec-2-enoyl-[acp] + NADPH + H+ (R04725, EC 1.3.1.10, 1.3.1.104). Catalysed by enoyl-[acyl-carrier protein] reductase I: EXU85_02930; enoyl-[acyl-carrier protein] reductase III: EXU85_33670.
(21) Dodecanoyl-[acyl-carrier protein] + Malonyl-[acyl-carrier protein] => 3-Oxotetradecanoyl-[acp]. Dodecanoyl-[acyl-carrier protein] + Malonyl-[acyl-carrier protein] <=> 3-Oxotetradecanoyl-[acp] + CO2 + Acyl-carrier protein (R04726, EC 2.3.1.179). Catalysed by 3-oxoacyl-[acyl-carrier-protein] synthase II: fabF, EXU85_33680.
(22) 3-Oxotetradecanoyl-[acp] <=> (3R)-3-Hydroxytetradecanoyl-[acyl-carrier protein]. (3R)-3-Hydroxytetradecanoyl-[acyl-carrier protein] + NADP+ <=> 3-Oxotetradecanoyl-[acp] + NADPH + H+ (R04566, EC 1.1.1.100). Catalysed by 3-oxoacyl-[acyl-carrier protein] reductase: EXU85_02120, fabG, EXU85_18350, EXU85_25040, EXU85_33375.
(23) (3R)-3-Hydroxytetradecanoyl-[acyl-carrier protein] <=> trans-Tetradec-2-enoyl-[acp]. (3R)-3-Hydroxytetradecanoyl-[acyl-carrier protein] <=> trans-Tetradec-2-enoyl-[acp] + H2O (R04568, EC 4.2.1.59). Catalysed by 3-hydroxyacyl-[acyl-carrier-protein] dehydratase: EXU85_33675; UDP-3-O-[3-hydroxymyristoyl] N-acetylglucosamine deacetylase / 3-hydroxyacyl-[acyl-carrier-protein] dehydratase: EXU85_04010.
(24) trans-Tetradec-2-enoyl-[acp] <=> Tetradecanoyl-[acp]. Tetradecanoyl-[acp] + NAD+ <=> trans-Tetradec-2-enoyl-[acp] + NADH + H+ (R04966, EC 1.3.1.9). Catalysed by enoyl-[acyl-carrier protein] reductase I: EXU85_02930. Alternatively: Tetradecanoyl-[acp] + NADP+ <=> trans-Tetradec-2-enoyl-[acp] + NADPH + H+ (R04967, EC 1.3.1.10, 1.3.1.104). Catalysed by enoyl-[acyl-carrier protein] reductase I: EXU85_02930; enoyl-[acyl-carrier protein] reductase III: EXU85_33670.
(25) Tetradecanoyl-[acp] + Malonyl-[acyl-carrier protein] => 3-Oxohexadecanoyl-[acp]. Tetradecanoyl-[acp] + Malonyl-[acyl-carrier protein] <=> 3-Oxohexadecanoyl-[acp] + CO2 + Acyl-carrier protein (R04968, EC 2.3.1.179). Catalysed by 3-oxoacyl-[acyl-carrier-protein] synthase II: fabF, EXU85_33680.
(26) 3-Oxohexadecanoyl-[acp] <=> (3R)-3-Hydroxypalmitoyl-[acyl-carrier protein]. (3R)-3-Hydroxypalmitoyl-[acyl-carrier protein] + NADP+ <=> 3-Oxohexadecanoyl-[acp] + NADPH + H+ (R04543, EC 1.1.1.100). Catalysed by 3-oxoacyl-[acyl-carrier protein] reductase: EXU85_02120, fabG, EXU85_18350, EXU85_25040, EXU85_33375.
(27) (3R)-3-Hydroxypalmitoyl-[acyl-carrier protein] <=> trans-Hexadec-2-enoyl-[acp]. (3R)-3-Hydroxypalmitoyl-[acyl-carrier protein] <=> trans-Hexadec-2-enoyl-[acp] + H2O (R04544, EC 4.2.1.59). Catalysed by 3-hydroxyacyl-[acyl-carrier-protein] dehydratase: EXU85_33675; UDP-3-O-[3-hydroxymyristoyl] N-acetylglucosamine deacetylase / 3-hydroxyacyl-[acyl-carrier-protein] dehydratase: EXU85_04010.
(28) trans-Hexadec-2-enoyl-[acp] <=> Hexadecanoyl-[acp]. Hexadecanoyl-[acp] + NAD+ <=> trans-Hexadec-2-enoyl-[acp] + NADH + H+ (R04969, EC 1.3.1.9). Catalysed by enoyl-[acyl-carrier protein] reductase I: EXU85_02930. Alternatively: Hexadecanoyl-[acp] + NADP+ <=> trans-Hexadec-2-enoyl-[acp] + NADPH + H+ (R04970, EC 1.3.1.10, 1.3.1.104). Catalysed by enoyl-[acyl-carrier protein] reductase I: EXU85_02930; enoyl-[acyl-carrier protein] reductase III: EXU85_33670.

[Reaction sequence 2 (genes listed for only part of it)]
(1) Acetyl-CoA <=> Malonyl-CoA. ATP + Acetyl-CoA + HCO3- <=> ADP + Orthophosphate + Malonyl-CoA (R00742, EC 6.4.1.2). Catalysed by acetyl-CoA carboxylase, biotin carboxylase subunit: accC (EXU85_33990); acetyl-CoA carboxylase carboxyl transferase subunit alpha: EXU85_13185; acetyl-CoA carboxylase carboxyl transferase subunit beta: EXU85_05705; acetyl-CoA carboxylase biotin carboxyl carrier protein: accB (EXU85_33985).
(2) Malonyl-CoA => Malonyl-[acyl-carrier protein]. Malonyl-CoA + Acyl-carrier protein <=> CoA + Malonyl-[acyl-carrier protein] (R01626, EC 2.3.1.39). Catalysed by [acyl-carrier-protein] S-malonyltransferase: fabD (EXU85_01050).
(3) From the substrate of step 1: Acetyl-CoA => Acetyl-[acyl-carrier protein]. Reaction R01624.
(4) Acetyl-[acyl-carrier protein] + Malonyl-[acyl-carrier protein] => Acetoacetyl-[acp]. Reaction R04355 (fabF, EXU85_33680), as in step 1 of reaction sequence 1.
- Alternative to steps 3-4: Acetyl-CoA + Malonyl-[acyl-carrier protein] => Acetoacetyl-[acp]. Acetyl-CoA + Malonyl-[acyl-carrier protein] <=> Acetoacetyl-[acp] + CoA + CO2 (R10707, EC 2.3.1.180). Catalysed by 3-oxoacyl-[acyl-carrier-protein] synthase III: EXU85_09555, EXU85_32680, EXU85_33975.

[Further reactions]
- Hexadecanoic acid => Palmitoyl-CoA. ATP + Hexadecanoic acid + CoA <=> AMP + Palmitoyl-CoA + Diphosphate (R01280, EC 6.2.1.3). Catalysed by long-chain-fatty-acid---CoA ligase: EXU85_02055, EXU85_04740, EXU85_30265.
- Acyl-[acyl-carrier protein] + Malonyl-[acyl-carrier protein] => 3-Oxoacyl-[acyl-carrier protein]. Acyl-[acyl-carrier protein] + Malonyl-[acyl-carrier protein] <=> 3-Oxoacyl-[acyl-carrier protein] + CO2 + Acyl-carrier protein (R02768, EC 2.3.1.179). Catalysed by 3-oxoacyl-[acyl-carrier-protein] synthase II: fabF, EXU85_33680.
- 3-Oxoacyl-[acyl-carrier protein] <=> (3R)-3-Hydroxyacyl-[acyl-carrier protein]. (3R)-3-Hydroxyacyl-[acyl-carrier protein] + NADP+ <=> 3-Oxoacyl-[acyl-carrier protein] + NADPH + H+ (R02767, EC 1.1.1.100). Catalysed by 3-oxoacyl-[acyl-carrier protein] reductase: EXU85_02120, fabG, EXU85_18350, EXU85_25040, EXU85_33375.
- (3R)-3-Hydroxyacyl-[acyl-carrier protein] <=> trans-2,3-Dehydroacyl-[acyl-carrier protein]. (3R)-3-Hydroxyacyl-[acyl-carrier protein] <=> trans-2,3-Dehydroacyl-[acyl-carrier protein] + H2O (R10208, EC 4.2.1.59). Catalysed by 3-hydroxyacyl-[acyl-carrier-protein] dehydratase: EXU85_33675; UDP-3-O-[3-hydroxymyristoyl] N-acetylglucosamine deacetylase / 3-hydroxyacyl-[acyl-carrier-protein] dehydratase: EXU85_04010.
- trans-2,3-Dehydroacyl-[acyl-carrier protein] <=> Acyl-[acyl-carrier protein]. Acyl-[acyl-carrier protein] + NAD+ <=> trans-2,3-Dehydroacyl-[acyl-carrier protein] + NADH + H+ (R01403, EC 1.3.1.9). Catalysed by enoyl-[acyl-carrier protein] reductase I: EXU85_02930.
- trans-2,3-Dehydroacyl-[acyl-carrier protein] <=> Acyl-[acyl-carrier protein]. Acyl-[acyl-carrier protein] + NADP+ <=> trans-2,3-Dehydroacyl-[acyl-carrier protein] + NADPH + H+ (R01404, EC 1.3.1.10, 1.3.1.104). Catalysed by enoyl-[acyl-carrier protein] reductase I: EXU85_02930; enoyl-[acyl-carrier protein] reductase III: EXU85_33670.
- Hexadecanoyl-[acp] + Malonyl-[acyl-carrier protein] => 3-Oxostearoyl-[acp]. Hexadecanoyl-[acp] + Malonyl-[acyl-carrier protein] <=> 3-Oxostearoyl-[acp] + Acyl-carrier protein + CO2 (R07762, EC 2.3.1.179). Catalysed by 3-oxoacyl-[acyl-carrier-protein] synthase II: fabF, EXU85_33680.
- 3-Oxostearoyl-[acp] <=> (3R)-3-Hydroxyoctadecanoyl-[acyl-carrier protein]. 3-Oxostearoyl-[acp] + NADPH + H+ <=> (3R)-3-Hydroxyoctadecanoyl-[acyl-carrier protein] + NADP+ (R07763, EC 1.1.1.100). Catalysed by 3-oxoacyl-[acyl-carrier protein] reductase: EXU85_02120, fabG, EXU85_18350, EXU85_25040, EXU85_33375.
- (3R)-3-Hydroxyoctadecanoyl-[acyl-carrier protein] <=> (2E)-Octadecenoyl-[acp]. (3R)-3-Hydroxyoctadecanoyl-[acyl-carrier protein] <=> (2E)-Octadecenoyl-[acp] + H2O (R07764, EC 2.3.1.-, 4.2.1.-). Catalysed by 3-hydroxyacyl-[acyl-carrier-protein] dehydratase: EXU85_33675.
- (2E)-Octadecenoyl-[acp] <=> Octadecanoyl-[acyl-carrier protein]. (2E)-Octadecenoyl-[acp] + NADH + H+ <=> Octadecanoyl-[acyl-carrier protein] + NAD+ (R07765, EC 1.3.1.9). Catalysed by enoyl-[acyl-carrier protein] reductase I: EXU85_02930.
- Octadecanoyl-[acyl-carrier protein] => Oleoyl-[acyl-carrier protein]. Octadecanoyl-[acyl-carrier protein] + 2 Reduced ferredoxin + Oxygen + 2 H+ <=> Oleoyl-[acyl-carrier protein] + 2 Oxidized ferredoxin + 2 H2O (R03370, EC 1.14.19.2). Catalysed by acyl-[acyl-carrier protein] desaturase: EXU85_04920.
- Hexadecanoyl-[acp] => Hexadecenoyl-[acyl-carrier protein]. Hexadecanoyl-[acp] + 2 Reduced ferredoxin + Oxygen + 2 H+ <=> Hexadecenoyl-[acyl-carrier protein] + 2 Oxidized ferredoxin + 2 H2O (R08161, EC 1.14.19.2). Catalysed by acyl-[acyl-carrier protein] desaturase: EXU85_04920.
- Long-chain fatty acid => Long-chain acyl-CoA. ATP + Long-chain fatty acid + CoA <=> AMP + Diphosphate + Long-chain acyl-CoA (R00390, EC 6.2.1.3). Catalysed by long-chain-fatty-acid---CoA ligase: EXU85_02055, EXU85_04740, EXU85_30265.
- Malonate => Malonyl-CoA. ATP + Malonate + CoA <=> AMP + Diphosphate + Malonyl-CoA (R12300, EC 6.2.1.76, 6.2.1.-). Catalysed by malonyl-CoA/methylmalonyl-CoA synthetase: EXU85_00785.

Name of this pathway: Fatty acid biosynthesis - Spirosoma sp. KCTC 42546
KEGG pathway spik00061
Class: Metabolism > Lipid metabolism

[Modules complete in this genome]
- beta-Oxidation, acyl-CoA synthesis (M00086)
- Fatty acid biosynthesis, initiation (M00082)
- Fatty acid biosynthesis, elongation (M00083)
